A KEGG organism pathway
Organism: Kwoniella dejecticola (Eukaryotes > Fungi > Basidiomycetes > Tremellomycetes)
Genes are placed on KEGG's reference pathway by orthology. The organism may not use every step.

## Genes
I303_104822 (28967896): translation initiation factor 2 subunit 1 [K03237]
I303_108196 (28971177): translation initiation factor 2 subunit 2 [K03238]
I303_102689 (28966404): translation initiation factor eIF-2B subunit alpha [K03239]
I303_100083 (28963782): translation initiation factor eIF-2B subunit epsilon [K03240]
I303_101975 (28965587): translation initiation factor eIF-2B subunit gamma [K03241]
I303_101781 (28965782): translation initiation factor 2 subunit 3 [K03242]
I303_106208 (28969926): translation initiation factor eIF-2B subunit delta [K03680]
I303_108635 (28970739): translation initiation factor eIF-2B subunit beta [K03754]
I303_104714 (28968005): molecular chaperone DnaK [K04043]
I303_103604 (28967325): (RefSeq) heat shock protein 60 [K04077; EC 5.6.1.7]
I303_101028 (28964730): molecular chaperone HtpG [K04079]
I303_103786 (28967503): (RefSeq) serine\/threonine-protein phosphatase PP1 [K06269; EC 3.1.3.16]
I303_103816 (28967534): (RefSeq) uncharacterized protein [K06269; EC 3.1.3.16]
I303_106810 (28972246): (RefSeq) uncharacterized protein [K07203; EC 2.7.11.1]
I303_104616 (28968105): regulatory associated protein of mTOR [K07204]
I303_105037 (28969216): regulatory associated protein of mTOR [K07204]
I303_102613 (28966326): (RefSeq) uncharacterized protein [K07232; EC 4.3.2.7]
I303_101352 (28965061): target of rapamycin complex subunit LST8 [K08266]
I303_106436 (28972004): GABA(A) receptor-associated protein [K08341]
I303_105305 (28968947): (RefSeq) ATP-dependent protease La [K08675; EC 3.4.21.53]
I303_105397 (28968857): (RefSeq) chaperone DnaK [K09490; EC 5.6.1.10]
I303_107155 (28970255): telomere length regulation protein [K11137]
I303_107619 (28971329): (RefSeq) uncharacterized protein [K16196; EC 2.7.11.1]
I303_103911 (28967628): TELO2-interacting protein 1 [K20403]
I303_103365 (28967087): coiled-coil-helix-coiled-coil-helix domain-containing protein 2 [K22758]
I303_102936 (28966654): metalloendopeptidase OMA1, mitochondrial [K23010; EC 3.4.24.-]
I303_107258 (28970359): metalloendopeptidase OMA1, mitochondrial [K23010; EC 3.4.24.-]

Name of this pathway: Integrated stress response (ISR) signaling pathway - Kwoniella dejecticola
KEGG pathway kdj04156
Class: Cellular Processes > Cell growth and death
